EMBL GEMs Bordetella bronchialis AU3182: Pyrimidine catabolism
Organism: Bordetella bronchialis AU3182
3 reactions and 1 gene.
The model file names no subsystems; reactions are grouped by the subsystem or pathway that their identifiers have in BiGG, VMH, KEGG or MetaCyc, so a group may be only a fragment of its pathway.

1. Dihydropyrimidinase (5,6-dihydrouracil) (DHPM1), EC 3.5.2.2
   5,6-dihydrouracil + H2O -> H+ + N-Carbamoyl-beta-alanine  (cytosol)

2. B-ureidopropionase (UPPN), EC 3.5.1.6
   2 H+ + H2O + N-Carbamoyl-beta-alanine -> Beta-Alanine + CO2 + Ammonium  (cytosol)
   Genes: WP_066355006.1

3. Dihydrouracil dehydrogenase (NADP) (DURAD), EC 1.3.1.2
   5,6-dihydrouracil + NADP+ <-> H+ + NADPH + Uracil  (cytosol)